Pathway: Polycomb repressive complex - Phoenix dactylifera (date palm)
KEGG pathway pda03083
Organism: Phoenix dactylifera (date palm) (Eukaryotes > Plants > Monocots > Palm family)
The steps and any description are KEGG's general ones. This genome's genes are matched to them by orthology.
Class: Genetic Information Processing > Chromosome

[Genes]
  SWN (103724029): histone-lysine N-methyltransferase EZ1 isoform X1 [K11430; EC 2.1.1.356]
  103720121: WD-40 repeat-containing protein MSI4-like [K10752]
  103711179: WD-40 repeat-containing protein MSI4-like [K10752]
  103710495: WD-40 repeat-containing protein MSI1-like [K10752]
  103709571: WD-40 repeat-containing protein MSI4-like isoform X1 [K10752]
  103723090: WD-40 repeat-containing protein MSI1 isoform X2 [K10752]
  103719231: histone-binding protein MSI1-like [K10752]
  120112753: WD-40 repeat-containing protein MSI1-like [K10752]
  103697437: probable UDP-N-acetylglucosamine--peptide N-acetylglucosaminyltransferase SEC [K09667; EC 2.4.1.255]
  103720747: probable UDP-N-acetylglucosamine--peptide N-acetylglucosaminyltransferase SPINDLY [K09667; EC 2.4.1.255]
  103718885: probable UDP-N-acetylglucosamine--peptide N-acetylglucosaminyltransferase SPINDLY [K09667; EC 2.4.1.255]
  103714177: probable UDP-N-acetylglucosamine--peptide N-acetylglucosaminyltransferase SEC isoform X1 [K09667; EC 2.4.1.255]
  103709412: probable UDP-N-acetylglucosamine--peptide N-acetylglucosaminyltransferase SEC [K09667; EC 2.4.1.255]
  103707151: putative E3 ubiquitin-protein ligase RING1a [K10695; EC 2.3.2.27]
  103696416: putative E3 ubiquitin-protein ligase RING1a [K10695; EC 2.3.2.27]
  103718466: ubiquitin-conjugating enzyme E2 11-like [K06689; EC 2.3.2.23]
  103702351: ubiquitin-conjugating enzyme E2 28 [K06689; EC 2.3.2.23]
  103723920: ubiquitin-conjugating enzyme E2-17 kDa-like [K06689; EC 2.3.2.23]
  103702343: ubiquitin-conjugating enzyme E2 28-like [K06689; EC 2.3.2.23]
  103713479: ubiquitin-conjugating enzyme E2 28 isoform X1 [K06689; EC 2.3.2.23]
  103710644: ubiquitin-conjugating enzyme E2 28-like [K06689; EC 2.3.2.23]
  103710652: ubiquitin-conjugating enzyme E2 28-like [K06689; EC 2.3.2.23]
  120112121: ubiquitin-conjugating enzyme E2 11-like [K06689; EC 2.3.2.23]
  103705971: ubiquitin-conjugating enzyme E2-17 kDa-like isoform X1 [K06689; EC 2.3.2.23]
  103716680: ubiquitin-conjugating enzyme E2-17 kDa-like [K06689; EC 2.3.2.23]
  103718469: ubiquitin-conjugating enzyme E2-17 kDa-like [K06689; EC 2.3.2.23]
  103724129: ubiquitin-conjugating enzyme E2 28-like [K06689; EC 2.3.2.23]
  120103872: ubiquitin-conjugating enzyme E2-17 kDa-like isoform X1 [K06689; EC 2.3.2.23]
  103719240: ubiquitin-conjugating enzyme E2-17 kDa-like [K06689; EC 2.3.2.23]
  103710842: ubiquitin carboxyl-terminal hydrolase 1-like [K11844; EC 3.4.19.12]
  103709381: ubiquitin carboxyl-terminal hydrolase 2-like isoform X1 [K11844; EC 3.4.19.12]
  103706470: SKP1-like protein 4 [K03094]
  103722617: SKP1-like protein 1 [K03094]
  103722611: SKP1-like protein 1A [K03094]
  103708699: SKP1-like protein 1 [K03094]
  103713027: SKP1-like protein 12 [K03094]
  103713296: SKP1-like protein 1A [K03094]
  103714635: SKP1-like protein 1 [K03094]
  103719237: SKP1-like protein 1 [K03094]
  103719602: SKP1-like protein 1A [K03094]
  103719236: SKP1-like protein 1 [K03094]
  103699584: SKP1-like protein 1A [K03094]
  103696442: ubiquitin carboxyl-terminal hydrolase 12-like isoform X6 [K11838; EC 3.4.19.12]
  103707271: ubiquitin carboxyl-terminal hydrolase 12 isoform X1 [K11838; EC 3.4.19.12]
  103720599: ubiquitin carboxyl-terminal hydrolase 12-like isoform X1 [K11838; EC 3.4.19.12]
  103707360: casein kinase II subunit beta-1-like isoform X1 [K03115]
  103716339: casein kinase II subunit beta-1 isoform X1 [K03115]
  103716340: casein kinase II subunit beta-1-like [K03115]
  103723542: casein kinase II subunit beta-1-like isoform X1 [K03115]
  103702757: protein TRANSPARENT TESTA GLABRA 1-like [K11805]
  103712797: protein TRANSPARENT TESTA GLABRA 1-like [K11805]
  103712802: WD repeat-containing protein LWD1-like [K11805]
  113461389: WD repeat-containing protein LWD1-like [K11805]
  120104821: WD repeat-containing protein LWD1-like [K11805]
  120104822: WD repeat-containing protein LWD1-like [K11805]
  120107102: WD repeat-containing protein LWD1-like [K11805]
  103719516: testis-expressed protein 10 isoform X1 [K14827]
  103701953: histone acetyltransferase HAC1-like isoform X1 [K04498; EC 2.3.1.48]
  103705832: histone acetyltransferase HAC1-like [K04498; EC 2.3.1.48]
  103717600: histone acetyltransferase HAC1-like isoform X1 [K04498; EC 2.3.1.48]
  103715540: probable histone acetyltransferase HAC-like 1 isoform X1 [K04498; EC 2.3.1.48]
  HAC1 (103714911): probable histone acetyltransferase HAC-like 1 isoform X1 [K04498; EC 2.3.1.48]
  103695550: transcription factor-like protein DPB [K04683]
  103709504: transcription factor-like protein DPB isoform X1 [K04683]
  103721312: transcription factor-like protein DPB isoform X1 [K04683]
  120110866: transcription factor-like protein DPB [K04683]
  103704252: COMPASS-like H3K4 histone methylase component WDR5A [K14963]
  103705709: COMPASS-like H3K4 histone methylase component WDR5A [K14963]
  103707622: COMPASS-like H3K4 histone methylase component WDR5A [K14963]
  WDR5B (120106995): COMPASS-like H3K4 histone methylase component WDR5B [K14963]
  120111129: COMPASS-like H3K4 histone methylase component WDR5A [K14963]
  103721589: histone deacetylase 1-like [K06067; EC 3.5.1.98]
  HDA9 (103706146): histone deacetylase 9 isoform X1 [K06067; EC 3.5.1.98]
  103709297: histone deacetylase 6-like isoform X1 [K06067; EC 3.5.1.98]
  103708153: histone deacetylase 6 isoform X1 [K06067; EC 3.5.1.98]
  103721325: histone deacetylase 1-like isoform X1 [K06067; EC 3.5.1.98]
  113462888: histone deacetylase 1-like [K06067; EC 3.5.1.98]
